A KEGG organism pathway
Organism: Streptomyces rutgersensis (Prokaryotes > Bacteria > Actinomycetota > Streptomyces)
Derived from the reference map by orthology, which does not show that the pathway is active here.

Reactions
* Benzoyl phosphate => Benzoate. Benzoyl phosphate + H2O <=> Benzoate + Orthophosphate (R01421, EC 3.6.1.7). Catalysed by acylphosphatase: F0345_21845.
* Phenol => 4-Hydroxybenzoate. 4-Hydroxybenzoate <=> Phenol + CO2 (R01238, EC 4.1.1.61). Catalysed by flavin prenyltransferase: F0345_11490.
* Crotonoyl-CoA => (S)-3-Hydroxybutanoyl-CoA. (S)-3-Hydroxybutanoyl-CoA <=> Crotonoyl-CoA + H2O (R03026, EC 4.2.1.17). Catalysed by enoyl-CoA hydratase: F0345_21205.
* Benzonitrile => Benzoate. Benzonitrile + 2 H2O <=> Benzoate + Ammonia (R05591, EC 3.5.5.1). Catalysed by nitrilase: F0345_21250.
* Benzamide => Benzoate. Benzamide + H2O <=> Benzoate + Ammonia (R05590, EC 3.5.1.4). Catalysed by amidase: F0345_00550, F0345_02880.
* 2-Pyrone-4,6-dicarboxylate => (1E)-4-Oxobut-1-ene-1,2,4-tricarboxylate. 2-Pyrone-4,6-dicarboxylate + H2O <=> (1E)-4-Oxobut-1-ene-1,2,4-tricarboxylate (R04277, EC 3.1.1.57). Catalysed by 2-pyrone-4,6-dicarboxylate lactonase: F0345_01640.

This pathway is Aminobenzoate degradation - Streptomyces rutgersensis.
KEGG pathway srug00627
Class: Metabolism > Xenobiotics biodegradation and metabolism
